Organism: Veillonella dispar ATCC 17748. Proteins placed by automatic annotation (unreviewed entries).

Member: pyruvate, water dikinase (EC 2.7.9.2). Genes: ppsA (VEIDISOL_00981, C4FQB6)
  pyruvate + ATP + H2O = phosphoenolpyruvate + AMP + phosphate + 2 H(+) [RHEA:11364]
Member: triose-phosphate isomerase (EC 5.3.1.1). Genes: tpiA (VEIDISOL_00952, C4FPX6)
  D-glyceraldehyde 3-phosphate = dihydroxyacetone phosphate [RHEA:18585]
Member: phosphoenolpyruvate carboxykinase (ATP) (EC 4.1.1.49). Genes: VEIDISOL_01759 (C4FS69)
  oxaloacetate + ATP = phosphoenolpyruvate + ADP + CO2 [RHEA:18617]
Member: L-serine ammonia-lyase (EC 4.3.1.17). Genes: sdaAB (VEIDISOL_00422, C4FN95)
  L-serine = pyruvate + NH4(+) [RHEA:19169]

Pathway: gluconeogenesis (carbohydrate biosynthesis) in Veillonella dispar ATCC 17748.
